Pathway: Biosynthesis of various plant secondary metabolites - Bipolaris oryzae
KEGG pathway bor00999
Organism: Bipolaris oryzae (Eukaryotes > Fungi > Ascomycetes > Dothideomycetes)
Projected from a reference pathway through KEGG orthologs, so not all of it need apply to this organism.
Class: Metabolism > Biosynthesis of other secondary metabolites

Reactions
* L-Methionine => S-Adenosyl-L-methionine. Orthophosphate + Diphosphate + S-Adenosyl-L-methionine <=> ATP + L-Methionine + H2O (R00177, EC 2.5.1.6). Catalysed by S-adenosylmethionine synthetase: COCMIDRAFT_34514, COCMIDRAFT_37408.
* cis-beta-D-Glucosyl-2-hydroxycinnamate => cis-2-Hydroxycinnamate. cis-beta-D-Glucosyl-2-hydroxycinnamate + H2O <=> cis-2-Hydroxycinnamate + D-Glucose (R04998, EC 3.2.1.21). Catalysed by beta-glucosidase: COCMIDRAFT_107357; beta-glucosidase: COCMIDRAFT_101770, COCMIDRAFT_102546, COCMIDRAFT_10363, COCMIDRAFT_22098, COCMIDRAFT_2475, COCMIDRAFT_30934, COCMIDRAFT_34609, COCMIDRAFT_41387, COCMIDRAFT_81780, COCMIDRAFT_84811, COCMIDRAFT_86502, COCMIDRAFT_88120.
* 3-Dehydroshikimate => 3,5-Dehydroshikimate. 3-Dehydroshikimate + NADP+ <=> 3,5-Dehydroshikimate + NADPH + H+ (R12885, EC 1.1.1.25). Catalysed by pentafunctional AROM polypeptide: COCMIDRAFT_9647.
